Organism: Catagonus wagneri. Proteins placed by automatic annotation (unreviewed entries).

Sub-pathway: UMP from uridine
Step 1 of 1: uridine/cytidine kinase (EC 2.7.1.48). Genes: UCK1 (A0A8C3W3W3), UCK2 (A0A8C3WN29)
  uridine + ATP = UMP + ADP + H(+) [RHEA:16825]
  cytidine + ATP = CMP + ADP + H(+) [RHEA:24674]
Step 1 of 1: uridine/cytidine kinase (EC 2.7.1.48). Genes: UCKL1 (A0A8C3YJ06)
  cytidine + ATP = CMP + ADP + H(+) [RHEA:24674]
  uridine + ATP = UMP + ADP + H(+) [RHEA:16825]

Sub-pathway: uracil from uridine (phosphorylase route)
Step 1 of 1: uridine phosphorylase (EC 2.4.2.3); pyrimidine-nucleoside phosphorylase (EC 2.4.2.2). Genes: UPP1 (A0A8C3VT65)
  uridine + phosphate = alpha-D-ribose 1-phosphate + uracil [RHEA:24388]
Step 1 of 1: uridine phosphorylase (EC 2.4.2.3); pyrimidine-nucleoside phosphorylase (EC 2.4.2.2). Genes: UPP2 (A0A8C3VIF8)
  uridine + phosphate = alpha-D-ribose 1-phosphate + uracil [RHEA:24388]
  2'-deoxyuridine + phosphate = 2-deoxy-alpha-D-ribose 1-phosphate + uracil [RHEA:22824]

Pathway: UMP biosynthesis via salvage pathway (pyrimidine metabolism) in Catagonus wagneri.
